EMBL GEMs Chlorobium tepidum TLS, a genome-scale metabolic model of Chlorobium tepidum TLS: subsystems with one or two reactions
The model file names no subsystems; reactions are grouped by the subsystem or pathway that their identifiers have in BiGG, VMH, KEGG or MetaCyc, so a group may be only a fragment of its pathway.

- 2-Oxoglutarate + H+ + Isochorismate -> 2-Succinyl-6-hydroxy-2,4-cyclohexadiene-1-carboxylate + CO2 + Pyruvate in the cytosol. 2 succinyl 6 hydroxy 2 4 cyclohexadiene 1 carboxylate synthase (EC 2.2.1.9, 2.5.1.64, 4.1.1.71), encoded by NP_662718.1.
Subsystem: Ubiquinone and other terpenoid-quinone biosynthesis

- N-Acetyl-D-glucosamine 6-phosphate <-> N-Acetyl-D-glucosamine 1-phosphate in the cytosol. Phosphoacetylglucosamine mutase (EC 5.4.2.3), no gene assigned.
Subsystem: Aminosugars metabolism

- ATP + Coenzyme A + Propionate (n-C3:0) -> AMP + Propanoyl-CoA + Diphosphate in the cytosol. Acetyl-CoA synthase (propionate) (EC 6.2.1.17), no gene assigned.
Subsystem: Propanoate metabolism

- Acetyl phosphate + H2O -> Acetate + H+ + Phosphate in the cytosol. Acylphosphatase (2) (EC 3.6.1.7), encoded by NP_661032.1.
Subsystem: Pyruvate Met

- 5-amino-1-(5-phospho-D-ribosyl)imidazole + CO2 <-> 5-amino-1-(5-phospho-D-ribosyl)imidazole-4-carboxylate + H+ in the cytosol. Phosphoribosylaminoimidazole carboxylase (EC 4.1.1.21), encoded by NP_661275.1.
Subsystem: IMP Biosynthesis

- D-Glyceraldehyde + H+ + Nicotinamide adenine dinucleotide phosphate - reduced -> Glycerol + Nicotinamide adenine dinucleotide phosphate in the cytosol. Alcohol dehydrogenase  glycerol  NADP (EC 1.1.1.72), encoded by NP_662837.1 or NP_662844.1.
- D-Glyceraldehyde + H2O + Nicotinamide adenine dinucleotide -> (R)-Glycerate + 2 H+ + Nicotinamide adenine dinucleotide - reduced in the cytosol. D-Glyceraldehyde dehydrogenase (EC 1.2.1.3), encoded by NP_662763.1.
Subsystem: Glycerolipid metabolism

- H+ + Nicotinamide adenine dinucleotide - reduced + Propanal <-> Nicotinamide adenine dinucleotide + 1-Propanol in the cytosol. Alcohol dehydrogenase Propanal (EC 1.1.1.202), encoded by NP_661844.1.
Subsystem: 1 2 Propanediol Catabolism

- H2O + Nicotinamide adenine dinucleotide + Indole 3 acetaldehyde -> 2 H+ + Nicotinamide adenine dinucleotide - reduced + Indole 3 acetate in the cytosol. Aldehyde dehydrogenase (indole-3-acetaldehyde, NAD) (EC 1.2.1.3), encoded by NP_662763.1.
- 2-Oxoglutarate + L-Tryptophan <-> L-Glutamate + Indolepyruvate in the cytosol. Tryptophan transaminase (EC 2.6.1.27), encoded by NP_661016.1 or NP_662514.1.
Subsystem: Tryptophan metabolism

- ATP [cytosol] + H2O [cytosol] + L-Asparagine [extracellular space] -> ADP [cytosol] + L-Asparagine [cytosol] + H+ [cytosol] + Phosphate [cytosol]. L-asparagine transport via ABC system, no gene assigned.
Subsystem: ATP-driven transport

- Phosphate + Cellobiose <-> D-Glucose 1-phosphate + D-Glucose in the cytosol. Cellobiose phosphorylase (EC 2.4.1.20), no gene assigned.
Subsystem: Cellulose Metabolism

- 2 H+ [cytosol] + 0.5 O2 [cytosol] + Menaquinol 7 [cytosol] -> H2O [cytosol] + 2 H+ [extracellular space] + Menaquinone 7 [cytosol]. Menaquinol oxidase  71 protons, encoded by NP_662697.1 and NP_662698.1.
- H+ + Nicotinamide adenine dinucleotide - reduced + Menaquinone 7 -> Nicotinamide adenine dinucleotide + Menaquinol 7 in the cytosol. NADH dehydrogenase  Menaquinone 7  no proton, encoded by NP_661273.1.
Subsystem: Membrane bioenergetics

- DCMP + H+ + H2O <-> DUMP + Ammonium in the cytosol. DCMP deaminase (EC 3.5.4.12), encoded by NP_661641.1 or NP_661887.1.
Subsystem: Pyrimidine metabolism

- Dihydroneopterin -> Glycolaldehyde + 2 Amino 4 hydroxy 6 hydroxymethyl 7 8 dihydropteridine in the cytosol. Dihydroneopterin aldolase, encoded by NP_662814.1 or NP_662815.1.
Subsystem: Folate biosynthesis

- Farnesyl diphosphate + 7 Isopentenyl diphosphate -> 7 Diphosphate + All trans Decaprenyl diphosphate in the cytosol. Decaprenyl synthase (EC 2.5.1.91), encoded by NP_661171.1.
- Isopentenyl diphosphate + All trans Decaprenyl diphosphate -> Diphosphate + Undecaprenyl diphosphate in the cytosol. Undecaprenyl-diphosphate synthase, encoded by NP_661171.1.
Subsystem: Polyprenyl Metabolism

- ATP + Coenzyme A + Tetradecanoate (n-C14:0) -> AMP + Diphosphate + Tetradecanoyl-CoA (n-C14:0CoA) in the cytosol. Fatty acid  CoA ligase  tetradecanoate, encoded by NP_660952.1.
Subsystem: Fatty Acid Degradation

- D-Fructose 1-phosphate <-> Dihydroxyacetone phosphate + D-Glyceraldehyde in the cytosol. D Fructose 1 phosphate D glyceraldehyde 3 phosphate lyase (EC 4.1.2.13), encoded by NP_662652.1.
- GTP + H+ + D-Mannose 1-phosphate -> GDP-D-mannose + Diphosphate in the cytosol. Mannose 1 phosphate guanylyltransferase (EC 2.7.7.13), encoded by NP_662931.1.
Subsystem: Fructose and mannose metabolism

- CO2 + H+ + Ferredoxin (reduced form 4:2) -> Formate + Ferredoxin (oxidized form 4:2) in the cytosol. Formate Dehydrogenase(Ferredoxin dependent), encoded by NP_661396.1.
Subsystem: Wood Ljungadhl Pathway

- Nicotinamide adenine dinucleotide phosphate + Reduced ferredoxin <-> H+ + Nicotinamide adenine dinucleotide phosphate - reduced + Oxidized ferredoxin in the cytosol. FRDO (EC 1.18.1.2), encoded by NP_661068.1 and NP_661069.1.
Subsystem: Respiratory chain

- Glycine + H+ + Lipoylprotein -> CO2 + S Aminomethyldihydrolipoylprotein in the cytosol. Glycine-cleavage complex (EC 1.4.4.2), no gene assigned.
Subsystem: Glycine, serine and threonine metabolism

- 5,6,7,8-Tetrahydrofolate + S Aminomethyldihydrolipoylprotein -> 5,10-Methylenetetrahydrofolate + Ammonium + Dihydrolipolprotein in the cytosol. Glycine cleavage complex (EC 2.1.2.10), encoded by NP_662667.1.
Subsystem: One carbon pool by folate

- Glycolate + O2 -> Glyoxylate + Hydrogen peroxide in the cytosol. Glycolate oxidase (EC 1.1.3.15), encoded by NP_661465.1.
- Glyoxylate + H2O + O2 -> H+ + Hydrogen peroxide + Oxalate in the cytosol. Glyoxylate dehydrogenase (EC 1.2.3.5), encoded by NP_661161.1.
Subsystem: Glyoxylate and dicarboxylate metabolism

- ATP + (R)-Glycerate -> 3-Phospho-D-glycerate + ADP + H+ in the cytosol. Glycerate kinase (EC 2.7.1.31), no gene assigned.
Subsystem: Glyoxylate Metabolism

- 2 H+ + Nicotinamide adenine dinucleotide - reduced + Hydroxylamine -> H2O + Nicotinamide adenine dinucleotide + Ammonium in the cytosol. Hydroxylamine reductase (EC 1.7.99.1), encoded by NP_662581.1.
- Nitrate + Reduced thioredoxin -> H2O + Nitrite + Oxidized thioredoxin in the cytosol. NTRARz, encoded by NP_662377.1.
Subsystem: Nitrite metabolism

- Potassium [cytosol] + H+ [extracellular space] -> H+ [cytosol] + Potassium [extracellular space]. Potassium transport out via proton antiport, encoded by NP_661384.1.
Subsystem: Channel-type facilitator

- 2-Methylcitrate <-> Methylisocitrate in the cytosol. Methyl cis aconitase, no gene assigned.
- Beta D glucose 6 phosphate <-> Beta D Glucose 1 phosphate in the cytosol. B phosphoglucomutase (EC 5.4.2.6), no gene assigned.
Subsystem: Carbohydrates and related molecules

- 2-C-methyl-D-erythritol 2,4-cyclodiphosphate + Nicotinamide adenine dinucleotide phosphate - reduced -> 1-hydroxy-2-methyl-2-(E)-butenyl 4-diphosphate + H2O + Nicotinamide adenine dinucleotide phosphate in the cytosol. 2C-methyl-D-erythritol 2,4 cyclodiphosphate dehydratase, encoded by NP_661053.1.
Subsystem: Terpenoid backbone biosynthesis

- H+ + Nicotinamide adenine dinucleotide phosphate - reduced + 0.5 O2 -> H2O + Nicotinamide adenine dinucleotide phosphate in the cytosol. Mehler reaction (EC 1.6.3.2), encoded by NP_663156.1.
Subsystem: Photosynthesis

- Maltose + Phosphate -> D-Glucose + Beta D Glucose 1 phosphate in the cytosol. Maltose phosphorylase (EC 2.4.1.8), encoded by NP_661732.1.
Subsystem: Starch and sucrose metabolism

- H+ + Ammonia <-> Ammonium in the cytosol. Ammomnium proton dissociation, spontaneous (no gene).
Subsystem: Other

- ATP + H2O -> ADP + H+ + Phosphate in the cytosol. Nucleoside-triphosphatase (ATP) (EC 3.6.4.9), encoded by NP_661201.1 or NP_661540.1 or NP_662457.1.
- ATP + H2O -> ADP + H+ + Phosphate in the cytosol. ATP maintenance requirement (EC 3.6.1.15, 3.6.1.3, 3.6.1.5), spontaneous (no gene).
Subsystem: Biomass and maintenance functions

- 5 H+ + Nitrite + 2 Ferredoxin (reduced form 4:2) -> H2O + 2 Ferredoxin (oxidized form 4:2) + Hydroxylamine in the cytosol. Nitrite Reductase (hydroxylamine forming), no gene assigned.
Subsystem: Nitrate Reduction Pathway

- 2-Oxoglutarate + Coenzyme A + H+ + Oxidized ferredoxin -> CO2 + Succinyl-CoA + Reduced ferredoxin in the cytosol. 2-oxoglutarate synthase (rev) (EC 1.2.7.3), no gene assigned.
- Nicotinamide adenine dinucleotide + Dihydrolipoamide -> H+ + Nicotinamide adenine dinucleotide - reduced + Lipoamide in the cytosol. Pyruvate dehydrogenase (dihydrolipoamide dehydrogenase) reversible (EC 1.8.1.4), encoded by NP_662186.1 or NP_662838.1.
Subsystem: TCA cycle

- Phenylacetic acid [extracellular space] <-> Phenylacetic acid [periplasm]. Phenylacetic acid transport via outer membrane porin, encoded by NP_660914.1.
Subsystem: Aromatic Acid Breakdown

- H2O + 3'-Phosphoadenylyl sulfate -> 2 H+ + Adenosine 3',5'-bisphosphate + Sulfate in the cytosol. PAPSSH (EC 3.6.2.2), no gene assigned.
Subsystem: Sulfur metabolism

- H+ + Pyruvate + Lipoamide -> CO2 + S-Acetyldihydrolipoamide in the cytosol. Pyruvate dehydrogenase (lipoamide) (EC 1.2.4.1), encoded by NP_662186.1.
- Coenzyme A + S-Acetyldihydrolipoamide <-> Acetyl-CoA + Dihydrolipoamide in the cytosol. Pyruvate dehydrogenase (dihydrolipoamide) reversible (EC 2.3.1.12), no gene assigned.
Subsystem: Gluconeogenesis

- ATP + Diphosphate -> ADP + Inorganic triphosphate in the cytosol. Polyphosphate kinase, encoded by NP_661940.1 or NP_661973.1.
- ATP + Phosphate -> ADP + Diphosphate in the cytosol. Polyphosphate kinase, encoded by NP_661973.1.
Subsystem: Respiration

- H2O + Raffinose -> D-Fructose + Melibiose in the periplasm. Raffinose hydrolase (EC 3.2.1.26), no gene assigned.
Subsystem: Alternate Carbon source

- ATP + H+ + Sulfate -> Adenosine 5'-phosphosulfate + Diphosphate in the cytosol. Sulfate adenylyltransferase (EC 2.7.7.4), encoded by NP_661756.1.
Subsystem: Nucleotides

- Pyruvate + L-Serine <-> L-Alanine + Hydroxypyruvate in the cytosol. Serine-pyruvate aminotransferase (EC 2.6.1.51), encoded by NP_660976.1.
Subsystem: Alanine, aspartate and glutamate metabolism

- 8 H+ + Sulfite + 6 Reduced ferredoxin -> 3 H2O + Hydrogen sulfide + 6 Oxidized ferredoxin in the cytosol. Ferredoxin-sulfite reductase (EC 1.8.7.1), no gene assigned.
Subsystem: Sulfur Cysteine and methionine metabolism

- DTDP-L-rhamnose + Nicotinamide adenine dinucleotide phosphate <-> DTDP-4-dehydro-6-deoxy-L-mannose + H+ + Nicotinamide adenine dinucleotide phosphate - reduced in the cytosol. DTDP-4-dehydrorhamnose reductase (EC 1.1.1.133), encoded by NP_661211.1.
Subsystem: Lipopolysaccharide biosynthesis

- Hydrogen peroxide + Reduced thioredoxin -> 2 H2O + Oxidized thioredoxin in the cytosol. Hydrogen peroxide reductase (thioredoxin) (EC 1.11.1.16), encoded by (NP_661559.1 and NP_661735.1) or (NP_661559.1 and NP_662105.1).
Subsystem: Cofactor and Prosthetic Group Metabolism

- L-Allo-threonine -> Acetaldehyde + Glycine in the cytosol. L-allo-Threonine Aldolase (EC 4.1.2.5), encoded by NP_662473.1.
- L-Threonine -> Acetaldehyde + Glycine in the cytosol. Threonine aldolase (EC 4.1.2.5), encoded by NP_662473.1.
Subsystem: Glycine, serine, alanine, and threonine metabolism